A KEGG organism pathway
Organism: Clostridium innocuum (Prokaryotes > Bacteria > Clostridia > Clostridium)
Projected from a reference pathway through KEGG orthologs, so not all of it need apply to this organism.

Reactions
- L-Aspartate => L-Asparagine. ATP + L-Aspartate + Ammonia <=> AMP + Diphosphate + L-Asparagine (R00483, EC 6.3.1.1). Catalysed by aspartate--ammonia ligase: G4D55_08460.
- L-Asparagine => L-Aspartate. L-Asparagine + H2O <=> L-Aspartate + Ammonia (R00485, EC 3.5.1.1). Catalysed by L-asparaginase: G4D55_07005.
- 3-Cyano-L-alanine => gamma-Glutamyl-beta-cyanoalanine. 3-Cyano-L-alanine + L-Glutamate <=> gamma-Glutamyl-beta-cyanoalanine + H2O (R03970, EC 2.3.2.2). Catalysed by gamma-glutamyltranspeptidase / glutathione hydrolase: G4D55_19900.
- 3-Aminopropiononitrile => gamma-Glutamyl-beta-aminopropiononitrile. 3-Aminopropiononitrile + L-Glutamate <=> gamma-Glutamyl-beta-aminopropiononitrile + H2O (R03971, EC 2.3.2.2). Catalysed by gamma-glutamyltranspeptidase / glutathione hydrolase: G4D55_19900.
- Glycine <=> L-Serine. 5,10-Methylenetetrahydrofolate + Glycine + H2O <=> Tetrahydrofolate + L-Serine (R00945, EC 2.1.2.1). Catalysed by glycine hydroxymethyltransferase: G4D55_01140.

Compounds on the reference map, across all species
Ammonia; Glycine; L-Aspartate; L-Serine; L-Phenylalanine; L-Tyrosine; L-Cysteine; L-Asparagine; L-Valine; Glutamate; L-Isoleucine; Formamide; Mandelonitrile; Prunasin; Hydrogen cyanide; Alanine; Linamarin; 3-Cyano-L-alanine; Acetone cyanohydrin; N-Hydroxy-L-tyrosine; (E)-2-Methylpropanal oxime; (S)-4-Hydroxymandelonitrile; (E)-4-Hydroxyphenylacetaldoxime; Dhurrin; 3-Aminopropiononitrile; gamma-Glutamyl-beta-cyanoalanine; alpha-Aminopropiononitrile; gamma-Amino-gamma-cyanobutanoate; gamma-Glutamyl-beta-aminopropiononitrile; Amygdalin; Lotaustralin; N,N-Dihydroxy-L-tyrosine; Phenylacetonitrile; (Z)-Phenylacetaldehyde oxime; (2R)-2-Hydroxy-2-methylbutanenitrile; (E)-2-Methylbutanal oxime; N-Hydroxy-L-phenylalanine; (E)-Phenylacetaldoxime; N,N-Dihydroxy-L-phenylalanine; N-Hydroxy-L-isoleucine; N,N-Dihydroxy-L-isoleucine; (Z)-2-Methylbutanal oxime; N-Hydroxy-L-valine; N,N-Dihydroxy-L-valine; (Z)-2-Methylpropanal oxime

Name of this pathway: Cyanoamino acid metabolism - Clostridium innocuum
KEGG pathway ciu00460
Class: Metabolism > Metabolism of other amino acids

Related pathways
- Alanine, aspartate and glutamate metabolism; Glycine, serine and threonine metabolism; Cysteine and methionine metabolism; Valine, leucine and isoleucine biosynthesis; Phenylalanine metabolism; beta-Alanine metabolism; Selenocompound metabolism; D-Amino acid metabolism; Glutathione metabolism; Nitrogen metabolism
